TRNA-queuosine biosynthesis in Clostridium taeniosporum

Class: tRNA modification. Proteins placed by automatic annotation (unreviewed entries).

Member: tRNA-guanosine(34) preQ1 transglycosylase (EC 2.4.2.29). Genes: tgt (BGI42_04735, A0A1D7XID5)
  7-aminomethyl-7-carbaguanine + guanosine(34) in tRNA = 7-aminomethyl-7-carbaguanosine(34) in tRNA + guanine [RHEA:24104]
Member: S-adenosylmethionine:tRNA ribosyltransferase-isomerase (EC 2.4.99.17). Genes: queA (BGI42_04730, A0A1D7XIA3)
  7-aminomethyl-7-carbaguanosine(34) in tRNA + S-adenosyl-L-methionine = epoxyqueuosine(34) in tRNA + adenine + L-methionine + 2 H(+) [RHEA:32155]
